# Novobiocin biosynthesis - Parasedimentitalea marina
KEGG pathway sedi00401
Organism: Parasedimentitalea marina (Prokaryotes > Bacteria > Alphaproteobacteria > Parasedimentitalea)
The steps and any description are KEGG's general ones. This genome's genes are matched to them by orthology.
Class: Metabolism > Biosynthesis of other secondary metabolites

Reactions:
* L-Tyrosine <=> 3-(4-Hydroxyphenyl)pyruvate. L-Tyrosine + 2-Oxoglutarate <=> 3-(4-Hydroxyphenyl)pyruvate + L-Glutamate (R00734, EC 2.6.1.1, 2.6.1.9). Catalysed by aspartate aminotransferase: EBB79_13710; aspartate aminotransferase: EBB79_18805; histidinol-phosphate aminotransferase: EBB79_15500, EBB79_16340.
* Prephenate => 3-(4-Hydroxyphenyl)pyruvate. Prephenate + NAD+ <=> 3-(4-Hydroxyphenyl)pyruvate + CO2 + NADH + H+ (R01728, EC 1.3.1.12). Catalysed by cyclohexadieny/prephenate dehydrogenase: EBB79_16335.
